Nicotinate and nicotinamide metabolism - Adlercreutzia hattorii
KEGG pathway ahat00760
Organism: Adlercreutzia hattorii (Prokaryotes > Bacteria > Actinomycetota > Adlercreutzia)
Derived from the reference map by orthology, which does not show that the pathway is active here.
Class: Metabolism > Metabolism of cofactors and vitamins

[Reactions]
  Nicotinate D-ribonucleotide <=> Deamino-NAD+. ATP + Nicotinate D-ribonucleotide <=> Diphosphate + Deamino-NAD+ (R03005, EC 2.7.7.18). Catalysed by nicotinate-nucleotide adenylyltransferase: ADCFC_10810.
  Nicotinate D-ribonucleotide <=> Nicotinate. Nicotinate D-ribonucleotide + Diphosphate + ADP + Orthophosphate <=> Nicotinate + 5-Phospho-alpha-D-ribose 1-diphosphate + ATP + H2O + H+ (R01724, EC 6.3.4.21). Catalysed by nicotinate phosphoribosyltransferase: ADCFC_10180.
  Nicotinate D-ribonucleoside <=> Nicotinate. Nicotinate D-ribonucleoside + Orthophosphate <=> Nicotinate + alpha-D-Ribose 1-phosphate + H+ (R02295, EC 2.4.2.1). Catalysed by purine-nucleoside phosphorylase: pgsA (ADCFC_11970).
  Nicotinamide D-ribonucleotide <=> NAD+. ATP + Nicotinamide D-ribonucleotide <=> Diphosphate + NAD+ (R00137, EC 2.7.7.18). Catalysed by nicotinate-nucleotide adenylyltransferase: ADCFC_10810.
  NAD+ => NADP+. ATP + NAD+ <=> ADP + NADP+ (R00104, EC 2.7.1.23). Catalysed by NAD+ kinase: ADCFC_09250.
  NAD+ => Nicotinamide. NAD+ + Histone N6-acetyl-L-lysine + H2O <=> Nicotinamide + Histone-L-lysine + O-Acetyl-ADP-ribose + H+ (R10633, EC 2.3.1.286). Catalysed by NAD-dependent protein deacetylase/lipoamidase: ADCFC_23630.
  NAD+ => Nicotinamide. NAD+ + Protein N6-acetyl-L-lysine + H2O <=> Nicotinamide + Protein lysine + O-Acetyl-ADP-ribose + H+ (R10634, EC 2.3.1.286). Catalysed by NAD-dependent protein deacetylase/lipoamidase: ADCFC_23630.
  Nicotinamide-beta-riboside <=> Nicotinamide. Nicotinamide-beta-riboside + Orthophosphate <=> Nicotinamide + alpha-D-Ribose 1-phosphate (R02294, EC 2.4.2.1). Catalysed by purine-nucleoside phosphorylase: pgsA.
